Chlamydomonas reinhardtii: enzymatic reactions outside pathways, EC 1.8

Source: ChlamyCyc

Reactions:
- oxygen + 2 R'C(R)SH => R'C(R)S-S(R)CR' + hydrogen peroxide (EC 1.8.3.2; THIOL-OXIDASE-RXN)
   enzyme: thiol oxidase, encoded by Cre14.g633000, Cre17.g723150, Cre03.g173200, Cre04.g230928; evidence: computational
- a [lipoyl-carrier protein] N6-[(R)-dihydrolipoyl]-L-lysine + NAD+ => a [lipoyl-carrier protein]-N6-lipoyl-L-lysine + NADH + H+ (EC 1.8.1.4; 1.8.1.4-RXN)
   enzyme: dihydrolipoamide dehydrogenase, encoded by Cre18.g749847, Cre01.g016514; evidence: computational
- 2 reduced ferredoxin [iron-sulfur] cluster + an oxidized thioredoxin + 2 H+ => 2 oxidized ferredoxin [iron-sulfur] cluster + a reduced thioredoxin (EC 1.8.7.2; RXN-9944)
   enzyme: ferredoxin-thioredoxin reductase, encoded by Cre16.g687294, Cre03.g193950; evidence: computational
- 2-(glutathion-S-yl)-hydroquinone + glutathione => hydroquinone + glutathione disulfide (EC 1.8.5.7; RXN-18402)
   enzyme: Glutathionyl-hydroquinone reductase, encoded by Cre12.g538100, Cre14.g611517, Cre03.g154950; evidence: computational
- a [1-Cys peroxiredoxin]-(S-hydroxy-S-oxocysteine) + ATP + a protein with reduced L-cysteine residues => a [1-Cys peroxiredoxin]-(S-hydroxycysteine) + ADP + phosphate + a protein with a disulfide bond + H+ (EC 1.8.98.2; 1.8.98.2-RXN)
   enzyme: Sulfiredoxin, encoded by Cre17.g729950, Cre05.g232800; evidence: computational
- L-methionine-(R)-S-oxide + a reduced thioredoxin => L-methionine + an oxidized thioredoxin + H2O (EC 1.8.4.14; 1.8.4.14-RXN)
   enzyme: methionine-(R)-sulfoxide reductase, encoded by Cre07.g347200, Cre07.g347300; evidence: computational
- 2 glutathione + a protein with a disulfide bond => glutathione disulfide + a protein with reduced L-cysteine residues (EC 1.8.4.2; PRODISULFREDUCT-RXN)
   enzyme: Protein-disulfide reductase (glutathione), encoded by Cre06.g278183, Cre07.g325600; evidence: computational
- 5 H+ + sulfite + 3 NADPH => 3 H2O + 3 NADP+ + hydrogen sulfide (EC 1.8.1.2; SULFITE-REDUCT-RXN)
   enzyme: assimilatory sulfite reductase (NADPH), encoded by Cre03.g180300; evidence: computational
- an S-prenyl-L-cysteine + oxygen + H2O <=> a polyprenal + hydrogen peroxide + L-cysteine (EC 1.8.3.5; RXN-18932)
   enzyme: Prenylcysteine oxidase, encoded by Cre10.g425200; evidence: computational
- sulfite + AMP + an oxidized unknown electron carrier + 2 H+ <=> adenosine 5'-phosphosulfate + a reduced unknown electron carrier (EC 1.8.99.2; ADENYLYLSULFATE-REDUCTASE-RXN)
   enzyme: adenylylsulfate reductase, encoded by Cre12.g517150; evidence: computational
- 6-(glutathion-S-yl)-2-methylhydroquinone + glutathione => toluquinol + glutathione disulfide (EC 1.8.5.7; RXN0-7010)
   enzyme: S-glutathionyl-hydroquinone reductase, encoded by Cre03.g154950, Cre12.g538100; evidence: computational
